Pathway: Sulfur metabolism - Scyliorhinus canicula (smaller spotted catshark)
KEGG pathway scau00920
Organism: Scyliorhinus canicula (smaller spotted catshark) (Eukaryotes > Animals > other Vertebrates > Cartilaginous fishes)
Projected from a reference pathway through KEGG orthologs, so not all of it need apply to this organism.
Class: Metabolism > Energy metabolism

[Reactions]
* 3'-Phosphoadenylyl sulfate => Adenylyl sulfate. 3'-Phosphoadenylyl sulfate + H2O <=> Adenylyl sulfate + Orthophosphate (R00508, EC 3.1.3.7). Catalysed by 3'(2'), 5'-bisphosphate nucleotidase: bpnt1 (119973601).
* Sulfite => Sulfate. Sulfite + Oxygen + H2O <=> Sulfate + Hydrogen peroxide (R00533, EC 1.8.3.1). Catalysed by sulfite oxidase: suox (119958131).
* Hydrogen sulfide => S-Sulfanylglutathione. Hydrogen sulfide + Glutathione + Quinone <=> S-Sulfanylglutathione + Hydroquinone (R11929, EC 1.8.5.8). Catalysed by eukaryotic sulfide quinone oxidoreductase: sqor (119974804).
* S-Sulfanylglutathione => Sulfite. S-Sulfanylglutathione + Oxygen + H2O <=> Glutathione + Sulfite (R08678, EC 1.13.11.18). Catalysed by sulfur dioxygenase: ethe1 (119974522).
* Methanethiol => Hydrogen sulfide. Methanethiol + Oxygen + H2O <=> Hydrogen sulfide + Formaldehyde + Hydrogen peroxide (R01851, EC 1.8.3.4). Catalysed by methanethiol oxidase: selenbp1 (119958674).
* Thiosulfate => Sulfite. Thiosulfate + Cyanide ion <=> Sulfite + Thiocyanate (R01931, EC 2.8.1.1). Catalysed by thiosulfate/3-mercaptopyruvate sulfurtransferase: mpst (119956321).
